Isoleucine biosynthesis from threonine

Organism: Oryza glaberrima
Source: Plant Reactome R-OGL-1119460; GO: L-isoleucine biosynthetic process (GO:1901705)

Inferred computationally, by protein orthology, from the curated rice pathway; names of forms and residue numbers follow that pathway's proteins.

Parent pathway: Amino acid biosynthesis

Steps in order:

Step 1: threonine ammonia-lyase
L-Thr → 2OBUTA + NH3
Compartment: cytosol
Catalysed by: ORGLA03G0294200, threonine deaminase activity (EC 4.3.1.19)
Where:
  L-Thr = L-threonine zwitterion
  2OBUTA = 2-oxobutanoate
Next: step 2

Step 2: acetolactate synthase
2OBUTA + PYR → 2-aceto-2-hydroxy-butyrate + CO2
Compartment: cytosol
Catalysed by: acetolactate synthase, acetolactate synthase activity (EC 2.2.1.6)
Where:
  PYR = pyruvate
  2-aceto-2-hydroxy-butyrate = (S)-2-acetyl-2-hydroxybutanoic acid
  acetolactate synthase = any of LOC127755951, ORGLA02G0203800, ORGLA04G0076100, ORGLA02G0172900, LOC127778929, ORGLA03G0303100, ORGLA01G0034800, ORGLA05G0173200
Next: step 3

Step 3: ketol-acid reductoisomerase
2-aceto-2-hydroxy-butyrate + NADPH + H+ → 2,3-dihydroxy-3-methylvalerate + NADP+
Compartment: cytosol
Catalysed by: ketol-acid reductoisomerase, ketol-acid reductoisomerase activity (EC 1.1.1.86)
Where:
  2,3-dihydroxy-3-methylvalerate = (2R,3R)-2,3-dihydroxy-3-methylpentanoic acid
  ketol-acid reductoisomerase = any of LOC127774344, ORGLA01G0202000
Next: step 4

Step 4: dihydroxy-acid dehydratase
2,3-dihydroxy-3-methylvalerate → 2-keto-3-methyl-valerate + H2O
Compartment: cytosol
Catalysed by: LOC127781417, dihydroxy-acid dehydratase activity (EC 4.2.1.9)
Where:
  2-keto-3-methyl-valerate = (S)-3-methyl-2-oxovaleric acid
Next: step 5

Step 5: branched-chain amino acid aminotransferase
2-keto-3-methyl-valerate + L-Glu → L-Ile + 2OG
Compartment: cytosol
Catalysed by: branched-chain-amino-acid transaminase, branched-chain-amino-acid:2-oxoglutarate transaminase activity (EC 2.6.1.42)
Where:
  L-Glu = L-glutamate(1-)
  L-Ile = L-isoleucine zwitterion
  2OG = 2-oxoglutarate(2-)
  branched-chain-amino-acid transaminase = any of LOC127770395, LOC127765489

Members (14): LOC127755951, LOC127765489, LOC127770395, LOC127774344, LOC127778929, LOC127781417, ORGLA01G0034800, ORGLA01G0202000, ORGLA02G0172900, ORGLA02G0203800, ORGLA03G0294200, ORGLA03G0303100, ORGLA04G0076100, ORGLA05G0173200